Protein translocation > mitochondrion > outer mitochondrion membrane SAM insertion system
Tripterygium wilfordii, MapMan bin assignment (PLAZA 5.0)

Identifier: 23.2.2
Parent bin: Protein translocation > mitochondrion
Child terms with annotated genes: Protein translocation > mitochondrion > outer mitochondrion membrane SAM insertion system > component SAM/Tob55 (1); Protein translocation > mitochondrion > outer mitochondrion membrane SAM insertion system > component Metaxin (1)

Protein translocation > mitochondrion > outer mitochondrion membrane SAM insertion system > component SAM/Tob55 (1):
- TWI18G0963

Protein translocation > mitochondrion > outer mitochondrion membrane SAM insertion system > component Metaxin (1):
TWI63G0533
